Sulfur metabolism - Caldimicrobium thiodismutans
KEGG pathway cthi00920
Organism: Caldimicrobium thiodismutans (Prokaryotes > Bacteria > Thermodesulfobacteriota > Caldimicrobium)
Projected from a reference pathway through KEGG orthologs, so not all of it need apply to this organism.
Class: Metabolism > Energy metabolism

[Dissimilatory sulfate reduction, sulfate => H2S (module M00596, complete in this genome)]
1) Sulfate <=> Adenylyl sulfate. ATP + Sulfate <=> Diphosphate + Adenylyl sulfate (R00529, EC 2.7.7.4). Catalysed by sulfate adenylyltransferase: THC_1309.
2) Adenylyl sulfate <=> Sulfite. AMP + Sulfite + FAD <=> Adenylyl sulfate + FADH2 (R08553, EC 1.8.99.2). Catalysed by adenylylsulfate reductase, subunit A: THC_1312; adenylylsulfate reductase, subunit B: THC_1311.
3) Sulfite <=> Protein-trisulfide. Protein-trisulfide + NAD+ + 3 H2O <=> Protein dithiol + Sulfite + NADH + H+ (R00861, EC 1.8.1.22). Catalysed by dissimilatory sulfite reductase alpha subunit: THC_0449; dissimilatory sulfite reductase beta subunit: THC_0450.
4) Protein-trisulfide <=> Hydrogen sulfide. Hydrogen sulfide + Protein dithiol + 2 p-Benzoquinone <=> Protein-trisulfide + 2 Hydroquinone (R13227, EC 1.8.5.10). Catalysed by [DsrC]-trisulfide reductase subunit M: THC_0590; [DsrC]-trisulfide reductase subunit K: THC_0591; [DsrC]-trisulfide reductase subunit J: THC_0592; [DsrC]-trisulfide reductase subunit O: THC_0593; [DsrC]-trisulfide reductase subunit P: THC_0594.

[Further reactions]
  Adenylyl sulfate => 3'-Phosphoadenylyl sulfate. ATP + Adenylyl sulfate <=> ADP + 3'-Phosphoadenylyl sulfate (R00509, EC 2.7.1.25). Catalysed by adenylylsulfate kinase: THC_1561.
  Sulfite <=> Hydrogen sulfide. Hydrogen sulfide + 3 NADP+ + 3 H2O <=> Sulfite + 3 NADPH + 3 H+ (R00858, EC 1.8.1.2). Catalysed by anaerobic sulfite reductase subunit C: THC_0410.
  3'-Phosphoadenylyl sulfate => Adenylyl sulfate. 3'-Phosphoadenylyl sulfate + H2O <=> Adenylyl sulfate + Orthophosphate (R00508, EC 3.1.3.7). Catalysed by bifunctional oligoribonuclease and PAP phosphatase NrnA: THC_0032.
  Sulfite <=> Hydrogen sulfide. Sulfite + 3 NADH + 3 H+ <=> Hydrogen sulfide + 3 NAD+ + 3 H2O (R10146). Catalysed by anaerobic sulfite reductase subunit C: THC_0410.
  Dimethyl sulfoxide => Dimethyl sulfide. Dimethyl sulfide + Menaquinone + H2O <=> Dimethyl sulfoxide + Menaquinol (R09501, EC 1.8.5.3). Catalysed by dimethyl sulfoxide reductase iron-sulfur subunit: THC_0475; dimethyl sulfoxide reductase membrane subunit: THC_0476; anaerobic dimethyl sulfoxide reductase subunit A: THC_0474.
  Thiosulfate <=> Hydrogen sulfide + Sulfite. Thiosulfate + Menaquinol <=> Sulfite + Hydrogen sulfide + Menaquinone (R10149, EC 1.8.5.5). Catalysed by thiosulfate reductase / polysulfide reductase chain A: THC_0921.
  Tetrathionate => Thiosulfate. Tetrathionate + 2 e- <=> 2 Thiosulfate (R10150). Catalysed by tetrathionate reductase subunit B: THC_1324.
  Trithionate + HO- + NAD+ + 2 H2O <=> 3 HSO3- + NADH + H+ (R00295, EC 1.8.1.22). Catalysed by dissimilatory sulfite reductase alpha subunit: THC_0449; dissimilatory sulfite reductase beta subunit: THC_0450.

[Modules complete in this genome]
  Dissimilatory sulfate reduction, sulfate => H2S (M00596)
